EMBL GEMs Ponticaulis koreensis DSM 19734: Lipids
Organism: Ponticaulis koreensis DSM 19734
6 reactions and 5 genes.
The model file names no subsystems; reactions are grouped by the subsystem or pathway that their identifiers have in BiGG, VMH, KEGG or MetaCyc, so a group may be only a fragment of its pathway.

1. Acetyl CoA C acyltransferase  decanoyl CoA (ACACT5r_1), EC 2.3.1.16
   Acetyl-CoA + Decanoyl CoA ⇌ 3-Oxododecanoyl-CoA + Coenzyme A  (cytosol)

2. Acetyl CoA C acyltransferase  dodecanoyl CoA (ACACT6r_1)
   Acetyl-CoA + Dodecanoyl CoA n C120CoA ⇌ 3-Oxotetradecanoyl-CoA + Coenzyme A  (cytosol)

3. Acyl CoA dehydrogenase  2 methylbutnoyl CoA (ACOAD20), EC 1.3.99.2
   O2 + 2 2-Methylbutanoyl-CoA → 2 H2O + 2 Trans-2-Methylbut-2-enoyl-CoA  (cytosol)
   Genes: WP_027441489.1

4. Acyl CoA dehydrogenase  decanoyl CoA (ACOAD4_1), EC 1.1.1, 1.3.99.3
   Nicotinamide adenine dinucleotide + Decanoyl CoA ⇌ Trans-Dec-2-enoyl-CoA + H+ + Nicotinamide adenine dinucleotide - reduced  (cytosol)
   Genes: WP_022692992.1 or WP_022695080.1

5. Acyl CoA dehydrogenase  dodecanoyl CoA (ACOAD5_1)
   Nicotinamide adenine dinucleotide + Dodecanoyl CoA n C120CoA ⇌ H+ + Nicotinamide adenine dinucleotide - reduced + Trans Dodec 2 enoyl CoA  (cytosol)
   Genes: WP_022692992.1 or WP_022695080.1

6. B-ketoacyl synthetase (n-C14:0) (KAS2), EC 2.3.1.41
   Acetyl-CoA + 17 H+ + 6 Malonyl-CoA + 12 Nicotinamide adenine dinucleotide phosphate - reduced → 6 CO2 + 7 Coenzyme A + 5 H2O + 12 Nicotinamide adenine dinucleotide phosphate + Tetradecanoate (n-C14:0)  (cytosol)
   Genes: WP_022693544.1 and WP_022695232.1

Genes: WP_027441489.1, WP_022692992.1, WP_022695080.1, WP_022693544.1, WP_022695232.1